# Terpenoid backbone biosynthesis - Burkholderia aenigmatica
KEGG pathway baen00900
Organism: Burkholderia aenigmatica (Prokaryotes > Bacteria > Betaproteobacteria > Burkholderia)
Derived from the reference map by orthology, which does not show that the pathway is active here.
Class: Metabolism > Metabolism of terpenoids and polyketides

Terpenoids, also known as isoprenoids, are a large class of natural products consisting of isoprene (C5) units. There are two biosynthetic pathways, the mevalonate pathway and the non-mevalonate pathway or the MEP/DOXP pathway, for the terpenoid building blocks: isopentenyl diphosphate (IPP) and dimethylallyl diphosphate (DMAPP). The action of prenyltransferases then generates higher-order building blocks: geranyl diphosphate (GPP), farsenyl diphosphate (FPP), and geranylgeranyl diphosphate (GGPP), which are the precursors of monoterpenoids (C10), sesquiterpenoids (C15), and diterpenoids (C20), respectively. Condensation of these building blocks gives rise to the precursors of sterols (C30) and carotenoids (C40). The MEP/DOXP pathway is absent in higher animals and fungi, but in green plants the MEP/DOXP and mevalonate pathways co-exist in separate cellular compartments. The MEP/DOXP pathway, operating in the plastids, is responsible for the formation of essential oil monoterpenes and linalyl acetate, some sesquiterpenes, diterpenes, and carotenoids and phytol. The mevalonate pathway, operating in the cytosol, gives rise to triterpenes, sterols, and most sesquiterpenes.

## C5 isoprenoid biosynthesis, non-mevalonate pathway (module M00096, partly present)
1. D-Glyceraldehyde 3-phosphate + Pyruvate <=> 1-Deoxy-D-xylulose 5-phosphate. Pyruvate + D-Glyceraldehyde 3-phosphate <=> 1-Deoxy-D-xylulose 5-phosphate + CO2 (R05636, EC 2.2.1.7). Catalysed by 1-deoxy-D-xylulose-5-phosphate synthase: dxs (L3V59_34360).
2. 1-Deoxy-D-xylulose 5-phosphate => 2-C-Methyl-D-erythritol 4-phosphate. 2-C-Methyl-D-erythritol 4-phosphate + NADP+ <=> 1-Deoxy-D-xylulose 5-phosphate + NADPH + H+ (R05688, EC 1.1.1.267). Catalysed by 1-deoxy-D-xylulose-5-phosphate reductoisomerase: L3V59_11505.
3. 2-C-Methyl-D-erythritol 4-phosphate => 4-(Cytidine 5'-diphospho)-2-C-methyl-D-erythritol. Reaction R05633. No gene is listed for this step.
4. 4-(Cytidine 5'-diphospho)-2-C-methyl-D-erythritol => 2-Phospho-4-(cytidine 5'-diphospho)-2-C-methyl-D-erythritol. 4-(Cytidine 5'-diphospho)-2-C-methyl-D-erythritol + ATP <=> 2-Phospho-4-(cytidine 5'-diphospho)-2-C-methyl-D-erythritol + ADP (R05634, EC 2.7.1.148). Catalysed by 4-diphosphocytidyl-2-C-methyl-D-erythritol kinase: ispE (L3V59_16110).
5. 2-Phospho-4-(cytidine 5'-diphospho)-2-C-methyl-D-erythritol => 2-C-Methyl-D-erythritol 2,4-cyclodiphosphate. 2-Phospho-4-(cytidine 5'-diphospho)-2-C-methyl-D-erythritol <=> 2-C-Methyl-D-erythritol 2,4-cyclodiphosphate + CMP (R05637, EC 4.6.1.12). Catalysed by 2-C-methyl-D-erythritol 2,4-cyclodiphosphate synthase: ispF (L3V59_11150).
6. 2-C-Methyl-D-erythritol 2,4-cyclodiphosphate => 1-Hydroxy-2-methyl-2-butenyl 4-diphosphate. 2-C-Methyl-D-erythritol 2,4-cyclodiphosphate + 2 Reduced ferredoxin <=> 1-Hydroxy-2-methyl-2-butenyl 4-diphosphate + H2O + 2 Oxidized ferredoxin (R08689, EC 1.17.7.1). Catalysed by (E)-4-hydroxy-3-methylbut-2-enyl-diphosphate synthase: ispG (L3V59_10290). Alternatively: 1-Hydroxy-2-methyl-2-butenyl 4-diphosphate + H2O + Oxidized flavodoxin <=> 2-C-Methyl-D-erythritol 2,4-cyclodiphosphate + Reduced flavodoxin (R10859, EC 1.17.7.3). Catalysed by (E)-4-hydroxy-3-methylbut-2-enyl-diphosphate synthase: ispG.
7. 1-Hydroxy-2-methyl-2-butenyl 4-diphosphate => Isopentenyl diphosphate. 1-Hydroxy-2-methyl-2-butenyl 4-diphosphate + 2 Reduced ferredoxin + 2 H+ <=> Isopentenyl diphosphate + 2 Oxidized ferredoxin + H2O (R05884, EC 1.17.7.4). Catalysed by 4-hydroxy-3-methylbut-2-en-1-yl diphosphate reductase: ispH (L3V59_14450), ispH (L3V59_28705).
8. Isopentenyl diphosphate <=> Dimethylallyl diphosphate. Reaction R01123. No gene is listed for this step.

## C10-C20 isoprenoid biosynthesis, bacteria (module M00364, partly present)
1. Dimethylallyl diphosphate + Isopentenyl diphosphate => Geranyl diphosphate. Dimethylallyl diphosphate + Isopentenyl diphosphate <=> Diphosphate + Geranyl diphosphate (R01658, EC 2.5.1.1). Catalysed by farnesyl diphosphate synthase: L3V59_34355.
2. Geranyl diphosphate + Isopentenyl diphosphate => trans,trans-Farnesyl diphosphate. Geranyl diphosphate + Isopentenyl diphosphate <=> Diphosphate + trans,trans-Farnesyl diphosphate (R02003, EC 2.5.1.10). Catalysed by farnesyl diphosphate synthase: L3V59_34355.
3. trans,trans-Farnesyl diphosphate + Isopentenyl diphosphate => Geranylgeranyl diphosphate. Reaction R02061. No gene is listed for this step.

## Further reactions
Acetyl-CoA <=> Acetoacetyl-CoA. 2 Acetyl-CoA <=> CoA + Acetoacetyl-CoA (R00238, EC 2.3.1.9). Catalysed by acetyl-CoA C-acetyltransferase: L3V59_36395, L3V59_37560, L3V59_38050, L3V59_10180, L3V59_10870, L3V59_15880, L3V59_19870, L3V59_20825, L3V59_21810, L3V59_21840.
trans-Anhydromevalonate 5-phosphate => Isopentenyl phosphate. trans-Anhydromevalonate 5-phosphate <=> Isopentenyl phosphate + CO2 (R12895, EC 4.1.1.126). Catalysed by flavin prenyltransferase: L3V59_02250.
1-Hydroxy-2-methyl-2-butenyl 4-diphosphate => Dimethylallyl diphosphate. Dimethylallyl diphosphate + 2 Oxidized ferredoxin + H2O <=> 1-Hydroxy-2-methyl-2-butenyl 4-diphosphate + 2 Reduced ferredoxin + 2 H+ (R08210, EC 1.17.7.4). Catalysed by 4-hydroxy-3-methylbut-2-en-1-yl diphosphate reductase: ispH.
trans,trans-Farnesyl diphosphate => di-trans,poly-cis-Undecaprenyl diphosphate. trans,trans-Farnesyl diphosphate + 8 Isopentenyl diphosphate <=> di-trans,poly-cis-Undecaprenyl diphosphate + 8 Diphosphate (R06447, EC 2.5.1.31). Catalysed by undecaprenyl diphosphate synthase: uppS (L3V59_11515).
trans,trans-Farnesyl diphosphate => all-trans-Octaprenyl diphosphate. trans,trans-Farnesyl diphosphate + 5 Isopentenyl diphosphate <=> all-trans-Octaprenyl diphosphate + 5 Diphosphate (R09248, EC 2.5.1.90). Catalysed by octaprenyl-diphosphate synthase: L3V59_02720.
S-Farnesyl protein => Protein C-terminal S-farnesyl-L-cysteine. S-Farnesyl protein + H2O <=> Protein C-terminal S-farnesyl-L-cysteine + Peptide (R09845, EC 3.4.24.84). Catalysed by STE24 endopeptidase: L3V59_05355.
